Organism: Physcomitrium patens
Source: MapMan bin assignment (MapMan 3, cosmoss V1.6)

Genes assigned to this bin (3):
- Pp1s118_214V6.1
- Pp1s3_10V6.1
- Pp1s55_314V6.1

MapMan bin: C1-metabolism > 5-formyltetrahydrofolate cyclo-ligase
Identifier: 25.4
Parent bin: C1-metabolism
